A KEGG organism pathway
Organism: Elizabethkingia miricola (Prokaryotes > Bacteria > Bacteroidota > Elizabethkingia)
The steps and any description are KEGG's general ones. This genome's genes are matched to them by orthology.

## Genes
  VO54_02950: putative 5-formyltetrahydrofolate cyclo-ligase [K01934; EC 6.3.3.2]
  dfrA (VO54_03237): Dihydrofolate reductase [K00287; EC 1.5.1.3]
  glyA (VO54_03326): Serine hydroxymethyltransferase [K00600; EC 2.1.2.1]
  thyA (VO54_01909): Thymidylate synthase [K00560; EC 2.1.1.45]
  metH_1 (VO54_03045): Methionine synthase [K00548; EC 2.1.1.13]
  metH_2 (VO54_03047): Methionine synthase [K00548; EC 2.1.1.13]

Name of this pathway: Folate transport and metabolism - Elizabethkingia miricola
KEGG pathway elb04981
Class: Organismal Systems > Digestive system
